MapMan bin: Secondary metabolism > phenolics > flavonoid biosynthesis > aurones > aureusidin synthase
Species: Selaginella moellendorffii
Database: MapMan bin assignment (PLAZA 5.0)
Identifier: 9.2.2.8.1
Parent bin: Secondary metabolism > phenolics > flavonoid biosynthesis > aurones

Genes assigned to this bin (12):
- SMO143G0226
- SMO235G0040
- SMO172G0098
- SMO347G0346
- SMO117G0049
- SMO246G0010
- SMO198G0044
- SMO114G0148
- SMO172G0121
- SMO364G0782
- SMO246G0008
- SMO246G0019
